Organism: Capsella grandiflora
Source: PlantRegMap
Method: promoter motif matches that lie in conserved elements or pass the FunTFBS conservation filter

Targets with a functional binding site (FunTFBS) (10):
Cagra.0248s0018, Cagra.0542s0057, Cagra.0664s0004, Cagra.0952s0015, Cagra.1317s0069, Cagra.1517s0037, Cagra.2248s0019, Cagra.3628s0007, Cagra.5641s0070, Cagra.7865s0016

Targets with a motif in a conserved element (128):
Cagra.0068s0009, Cagra.0096s0084, Cagra.0117s0017, Cagra.0133s0081, Cagra.0149s0001, Cagra.0179s0004, Cagra.0268s0005, Cagra.0316s0074, Cagra.0380s0017, Cagra.0402s0005, Cagra.0427s0008, Cagra.0430s0061, Cagra.0434s0042, Cagra.0434s0043, Cagra.0445s0007, Cagra.0450s0021, Cagra.0542s0021, Cagra.0566s0002, Cagra.0570s0039, Cagra.0578s0074, Cagra.0578s0075, Cagra.0612s0009, Cagra.0716s0021, Cagra.0716s0057, Cagra.0805s0015,
Cagra.0824s0026, Cagra.0824s0092, Cagra.0853s0004, Cagra.0887s0005, Cagra.0894s0008, Cagra.0926s0083, Cagra.0943s0002, Cagra.0993s0019, Cagra.0993s0024, Cagra.1062s0011, Cagra.10840s0012, Cagra.1085s0046, Cagra.1111s0003, Cagra.1150s0029, Cagra.1189s0055, Cagra.1189s0058, Cagra.1220s0009, Cagra.1225s0069, Cagra.1226s0077, Cagra.1255s0006, Cagra.1268s0011, Cagra.13424s0008, Cagra.1365s0045, Cagra.1383s0062, Cagra.14142s0001,
Cagra.14891s0006, Cagra.15036s0066, Cagra.1508s0029, Cagra.1517s0006, Cagra.1536s0007, Cagra.1582s0023, Cagra.1597s0010, Cagra.16070s0003, Cagra.1629s0067, Cagra.1655s0046, Cagra.1671s0075, Cagra.1671s0145, Cagra.1671s0168, Cagra.1671s0273, Cagra.1671s0274, Cagra.1671s0305, Cagra.1671s0306, Cagra.1671s0331, Cagra.16771s0008, Cagra.1796s0002, Cagra.1822s0052, Cagra.1891s0022, Cagra.1945s0009, Cagra.1961s0041, Cagra.1961s0065,
Cagra.1968s0002, Cagra.1968s0027, Cagra.1968s0051, Cagra.1981s0023, Cagra.21839s0003, Cagra.2350s0030, Cagra.2438s0012, Cagra.2515s0062, Cagra.2625s0006, Cagra.2641s0001, Cagra.2653s0002, Cagra.2692s0023, Cagra.2692s0024, Cagra.2774s0004, Cagra.2826s0008, Cagra.2848s0070, Cagra.2897s0004, Cagra.2937s0001, Cagra.3132s0003, Cagra.3217s0008, Cagra.3364s0003, Cagra.3373s0006, Cagra.3374s0001, Cagra.3392s0018, Cagra.3501s0122,
Cagra.3501s0152, Cagra.3501s0154, Cagra.3517s0031, Cagra.3519s0013, Cagra.3598s0004, Cagra.3782s0035, Cagra.3782s0036, Cagra.3954s0014, Cagra.4063s0004, Cagra.4093s0012, Cagra.4153s0005, Cagra.4153s0012, Cagra.4190s0015, Cagra.4190s0020, Cagra.4306s0008, Cagra.4395s0162, Cagra.4701s0013, Cagra.4909s0034, Cagra.5058s0005, Cagra.5120s0016, Cagra.5414s0048, Cagra.5557s0008, Cagra.6594s0008, Cagra.6845s0028, Cagra.7055s0004,
Cagra.8346s0006, Cagra.8477s0009, Cagra.9536s0005

Regulon: Cagra.2636s0012 targets
